UDP-N-acetyl-alpha-D-glucosamine biosynthesis in Methanothermobacter thermautotrophicus str. Delta H

Class: Nucleotide-sugar biosynthesis. Proteins placed by automatic annotation (unreviewed entries).

Sub-pathway: UDP-N-acetyl-alpha-D-glucosamine from N-acetyl-alpha-D-glucosamine 1-phosphate
Step 1 of 1: UDP-N-acetylglucosamine diphosphorylase (EC 2.7.7.23); glucosamine-1-phosphate N-acetyltransferase (EC 2.3.1.157). Genes: MTH_1589 (O27626)
  N-acetyl-alpha-D-glucosamine 1-phosphate + UTP + H(+) = UDP-N-acetyl-alpha-D-glucosamine + diphosphate [RHEA:13509]
  alpha-D-glucosamine 1-phosphate + acetyl-CoA = N-acetyl-alpha-D-glucosamine 1-phosphate + CoA + H(+) [RHEA:13725]
